Organism: Oryza sativa Japonica Group
Source: MapMan bin assignment (MapMan store resource 541)

Genes assigned to this bin (1):
- LOC4334733 (MICOS complex subunit MIC10)

MapMan bin: Lipid metabolism > glycerolipid metabolism > phosphatidylethanolamine biosynthesis > mitochondrial phosphatidylserine decarboxylation pathway > membrane juxtaposition-dependent route > MICOS complex > component Mic10
Identifier: 5.2.4.3.2.1.2
Parent bin: Lipid metabolism > glycerolipid metabolism > phosphatidylethanolamine biosynthesis > mitochondrial phosphatidylserine decarboxylation pathway > membrane juxtaposition-dependent route > MICOS complex
